Organism: Cupriavidus metallidurans CH34. Proteins placed by automatic annotation (unreviewed entries).

Member: glutathione gamma-glutamate hydrolase (EC 3.4.19.13); gamma-glutamyltransferase (EC 2.3.2.2). Genes: ggt (Rmet_0970, Q1LPS0), ggt (Rmet_0822, Q1LQ68)
  an S-substituted glutathione + H2O = an S-substituted L-cysteinylglycine + L-glutamate [RHEA:59468]
  an N-terminal (5-L-glutamyl)-[peptide] + an alpha-amino acid = 5-L-glutamyl amino acid + an N-terminal L-alpha-aminoacyl-[peptide] [RHEA:23904]
  glutathione + H2O = L-cysteinylglycine + L-glutamate [RHEA:28807]

Pathway: glutathione metabolism (sulfur metabolism) in Cupriavidus metallidurans CH34.
